Pathway: Cyanoamino acid metabolism - Shewanella youngdeokensis
KEGG pathway syou00460
Organism: Shewanella youngdeokensis (Prokaryotes > Bacteria > other Gammaproteobacteria > Shewanella)
Genes are placed on KEGG's reference pathway by orthology. The organism may not use every step.
Only part of this genome's gene assignments is listed here.
Class: Metabolism > Metabolism of other amino acids

Reactions:
L-Asparagine => L-Aspartate. L-Asparagine + H2O <=> L-Aspartate + Ammonia (R00485, EC 3.5.1.1). Catalysed by L-asparaginase: ansA (RGE70_08710).
3-Cyano-L-alanine => gamma-Glutamyl-beta-cyanoalanine. 3-Cyano-L-alanine + L-Glutamate <=> gamma-Glutamyl-beta-cyanoalanine + H2O (R03970, EC 2.3.2.2). Catalysed by gamma-glutamyltranspeptidase / glutathione hydrolase: ggt (RGE70_10790).
3-Aminopropiononitrile => gamma-Glutamyl-beta-aminopropiononitrile. 3-Aminopropiononitrile + L-Glutamate <=> gamma-Glutamyl-beta-aminopropiononitrile + H2O (R03971, EC 2.3.2.2). Catalysed by gamma-glutamyltranspeptidase / glutathione hydrolase: ggt.
Dhurrin => (S)-4-Hydroxymandelonitrile. Dhurrin + H2O <=> (S)-4-Hydroxymandelonitrile + beta-D-Glucose (R10035, EC 3.2.1.21). Catalysed by beta-glucosidase: RGE70_06050.
Glycine <=> L-Serine. 5,10-Methylenetetrahydrofolate + Glycine + H2O <=> Tetrahydrofolate + L-Serine (R00945, EC 2.1.2.1). Catalysed by glycine hydroxymethyltransferase: glyA (RGE70_04710).
Prunasin => Mandelonitrile. Prunasin + H2O <=> Mandelonitrile + D-Glucose (R02558, EC 3.2.1.21). Catalysed by beta-glucosidase: RGE70_06050.
Amygdalin => Prunasin. Prunasin + D-Glucose <=> Amygdalin + H2O (R02985, EC 3.2.1.21). Catalysed by beta-glucosidase: RGE70_06050.
Lotaustralin => (2R)-2-Hydroxy-2-methylbutanenitrile. Lotaustralin + H2O <=> (2R)-2-Hydroxy-2-methylbutanenitrile + beta-D-Glucose (R10039, EC 3.2.1.21). Catalysed by beta-glucosidase: RGE70_06050.
Linamarin => Acetone cyanohydrin. Linamarin + H2O <=> Acetone cyanohydrin + beta-D-Glucose (R10040, EC 3.2.1.21). Catalysed by beta-glucosidase: RGE70_06050.
